pyrimidine deoxyribonucleotide phosphorylation

Organism: Theobroma cacao
Source: CocoaCyc enzyme list, placed on PMN pathways by enzyme name (computationally predicted pathway/genome database)

Identifier: PWY-7197
Pathway class: Metabolic Clusters; Pyrimidine Nucleotide Salvage
Part of: superpathway of pyrimidine deoxyribonucleoside salvage
Evidence in the reference record: experimental

Summary (from the reference record of this pathway):
General Background Deoxyribonucleotides are synthesised de novo at the diphosphate level through reduction of the 2’-hydroxyl group of the corresponding ribonucleotides (see pyrimidine deoxyribonucleotides de novo biosynthesis I). This reduction is mediated by the key enzyme ribonucleoside-diphosphate reductase. The de novo synthesis of ribonucleotides is very expensive, and organisms have adapted to salvage potential precursors from their environment. Since nucleotides can not be imported into the cell due to the negative charge of the phosphate groups, salvage is limited to free bases and nucleosides. Salvage is very important for many types of organisms and cells. It has been shown that in quiescent or terminally differentiated mammalian cells, resting in the G0 phase, ribonucleotide reductase is not produced due to a block during transcription and the cells rely on salvage for deoxyribonucleotides for DNA repair [PMID 3044582, 1696835]. Similarly, the salvage pathway is the sole provider of deoxyribonucleotides to be used in DNA repair or mitochondrial DNA replication in G1 cells. Studies with the plant Arabidopsis thaliana showed that uracil salvage is necessary for early development [PMID 19563437] and that uridine salvage plays a crucial role in photoassimilate allocation and partioning [PMID 21828290]. The deoxyribonucleosides enter through the cell membrane by facilitated diffusion via a low affinity, high capacity, non-concentrative nucleoside carrier protein with a wide specificity, possessed by almost all animal cells [PMID 3048401]. The next step in the salvage pathway is the phosphorylation of the nucleosides to monophosphates. Once phosphorylation occurs, the nucleotides are trapped intracellularly due to their negative charge. About This Pathway As shown in the pathway pyrimidine deoxyribonucleosides salvage, the deoxyribonucleosides are imported into the cell and phosphorylated by deoxyribonucleoside kinases at the 5' position. The monophosphates are then phosphorylated further to form the triphosphates that are required for DNA synthesis, as described in this pathway. dTMP is phosphorylated to the diphosphate form by a specific dTMP kinase (EC 2.7.4.9), while dCMP is phosphorylated in eukaryotes by the bifunctional UMP/CMP kinase (EC 2.7.4.14) and in prokaryotes by a dedicated (d)CMP kinase (EC 2.7.4.25). Both diphosphates, dUDP and dCDP, are phosphorylated to the triphosphate forms by the broad-substrate range nucleoside-diphosphate kinase (EC 2.7.4.6).

Steps:
1. ATP + dCMP => ADP + dCDP (EC 2.7.4.25, 2.7.4.14, 2.7.4.13; RXN-7913)
   enzyme: dCMP kinase, encoded by Thecc.10G001900, Thecc.10G086800
2. ATP + dCDP => ADP + dCTP (EC 2.7.4.6; DCDPKIN-RXN)
   no enzyme is linked to this step in the database
3. ATP + dTMP => ADP + dTDP (EC 2.7.4.12, 2.7.4.13, 2.7.4.9; DTMPKI-RXN)
   enzyme: dTMP kinase, encoded by Thecc.04G308000, Thecc.04G123800
4. ATP + dTDP => ADP + dTTP (EC 2.7.4.6; DTDPKIN-RXN)
   no enzyme is linked to this step in the database

Genes (4): Thecc.10G001900, Thecc.10G086800, Thecc.04G308000, Thecc.04G123800
